DTTP biosynthesis in Clostridium pasteurianum DSM 525 = ATCC 6013

Class: Pyrimidine metabolism. Proteins placed by automatic annotation (unreviewed entries).

Member: thymidylate synthase (FAD) (EC 2.1.1.148). Genes: thyX (CLPA_c36960, A0A0H3JBH7)
  dUMP + (6R)-5,10-methylene-5,6,7,8-tetrahydrofolate + NADPH + H(+) = dTMP + (6S)-5,6,7,8-tetrahydrofolate + NADP(+) [RHEA:29043]
